Myo-inositol biosynthesis in Gossypium anomalum

Class: Polyol metabolism. Proteins placed by automatic annotation (unreviewed entries).

Sub-pathway: myo-inositol from D-glucose 6-phosphate
Step 1 of 2: inositol-3-phosphate synthase (EC 5.5.1.4). Genes: CXB51_028423 (A0A8J5Y0A1), CXB51_008504 (A0A8J5ZK86)
  D-glucose 6-phosphate = 1D-myo-inositol 3-phosphate [RHEA:10716]
Step 2 of 2: inositol-phosphate phosphatase (EC 3.1.3.25). Genes: CXB51_027105 (A0A8J5YIA9)
  a myo-inositol phosphate + H2O = myo-inositol + phosphate [RHEA:24056]
